# Propanoate metabolism - Roseitalea porphyridii
KEGG pathway rpod00640
Organism: Roseitalea porphyridii (Prokaryotes > Bacteria > Alphaproteobacteria > Roseitalea)
The steps and any description are KEGG's general ones. This genome's genes are matched to them by orthology.
Class: Metabolism > Carbohydrate metabolism

Propanoyl-CoA metabolism, propanoyl-CoA => succinyl-CoA (module M00741, complete in this genome):
(1) Propanoyl-CoA => (S)-Methylmalonyl-CoA. ATP + Propanoyl-CoA + HCO3- <=> ADP + Orthophosphate + (S)-Methylmalonyl-CoA (R01859, EC 6.4.1.3). Catalysed by propionyl-CoA carboxylase alpha subunit: E0E05_10055; propionyl-CoA carboxylase beta subunit: E0E05_09830.
(2) (S)-Methylmalonyl-CoA <=> (R)-Methylmalonyl-CoA. (R)-Methylmalonyl-CoA <=> (S)-Methylmalonyl-CoA (R02765, EC 5.1.99.1). Catalysed by methylmalonyl-CoA/ethylmalonyl-CoA epimerase: mce (E0E05_07315).
(3) (R)-Methylmalonyl-CoA <=> Succinyl-CoA (R00833, EC 5.4.99.2). Catalysed by methylmalonyl-CoA mutase: E0E05_12310.

Further reactions:
- Propenoyl-CoA <=> 3-Hydroxypropionyl-CoA. 3-Hydroxypropionyl-CoA <=> Propenoyl-CoA + H2O (R03045, EC 4.2.1.17). Catalysed by enoyl-CoA hydratase: E0E05_03235; 3-hydroxyacyl-CoA dehydrogenase / enoyl-CoA hydratase / 3-hydroxybutyryl-CoA epimerase: E0E05_01860.
- 3-Oxopropanoate => Acetyl-CoA. 3-Oxopropanoate + CoA + NAD+ <=> Acetyl-CoA + CO2 + NADH + H+ (R00705, EC 1.2.1.18, 1.2.1.27). Catalysed by malonate-semialdehyde dehydrogenase (acetylating) / methylmalonate-semialdehyde dehydrogenase: E0E05_04305, E0E05_11635.
- 3-Oxopropanoate => Acetyl-CoA. 3-Oxopropanoate + CoA + NADP+ <=> Acetyl-CoA + CO2 + NADPH + H+ (R00706, EC 1.2.1.18). Catalysed by malonate-semialdehyde dehydrogenase (acetylating) / methylmalonate-semialdehyde dehydrogenase: E0E05_04305, E0E05_11635.
- Propanoyl-CoA <=> Propionyladenylate. Propionyladenylate + CoA <=> AMP + Propanoyl-CoA (R00926, EC 6.2.1.1, 6.2.1.17). Catalysed by acetyl-CoA synthetase: acs (E0E05_16955), E0E05_10225, acsA (E0E05_16375), E0E05_15625; propionyl-CoA synthetase: E0E05_14370.
- Propionyladenylate <=> Propanoate. ATP + Propanoate <=> Diphosphate + Propionyladenylate (R01354, EC 6.2.1.1, 6.2.1.17). Catalysed by acetyl-CoA synthetase: acs, E0E05_10225, acsA, E0E05_15625; propionyl-CoA synthetase: E0E05_14370.
- Thiamin diphosphate + 2-Oxobutanoate => 2-(alpha-Hydroxypropyl)thiamine diphosphate. 2-Oxobutanoate + Thiamin diphosphate <=> 2-(alpha-Hydroxypropyl)thiamine diphosphate + CO2 (R10996, EC 1.2.4.4). Catalysed by 2-oxoisovalerate dehydrogenase E1 component subunit alpha: E0E05_04345; 2-oxoisovalerate dehydrogenase E1 component subunit beta: E0E05_04350; 2-oxoisovalerate dehydrogenase E1 component: pdhA (E0E05_16370).
- 2-(alpha-Hydroxypropyl)thiamine diphosphate + Enzyme N6-(lipoyl)lysine <=> Enzyme N6-(S-propyldihydrolipoyl)lysine + Thiamin diphosphate (R10997, EC 1.2.4.4). Catalysed by 2-oxoisovalerate dehydrogenase E1 component subunit alpha: E0E05_04345; 2-oxoisovalerate dehydrogenase E1 component subunit beta: E0E05_04350; 2-oxoisovalerate dehydrogenase E1 component: pdhA.
- Enzyme N6-(S-propyldihydrolipoyl)lysine => Enzyme N6-(dihydrolipoyl)lysine + Propanoyl-CoA. Propanoyl-CoA + Enzyme N6-(dihydrolipoyl)lysine <=> CoA + Enzyme N6-(S-propyldihydrolipoyl)lysine (R10998, EC 2.3.1.168). Catalysed by 2-oxoisovalerate dehydrogenase E2 component (dihydrolipoyl transacylase): E0E05_04355.
- Enzyme N6-(dihydrolipoyl)lysine => Enzyme N6-(lipoyl)lysine. Enzyme N6-(dihydrolipoyl)lysine + NAD+ <=> Enzyme N6-(lipoyl)lysine + NADH + H+ (R07618, EC 1.8.1.4). Catalysed by dihydrolipoyl dehydrogenase: lpdA (E0E05_04360), E0E05_00320, lpdA (E0E05_08885).
- Propanoate <=> Propanoyl phosphate. ATP + Propanoate <=> ADP + Propanoyl phosphate (R01353, EC 2.7.2.1). Catalysed by acetate kinase: E0E05_11710.
- Propenoyl-CoA => Propanoyl-CoA. Propanoyl-CoA + NADP+ <=> Propenoyl-CoA + NADPH + H+ (R00919, EC 1.3.1.-). Catalysed by acrylyl-CoA reductase (NADPH): E0E05_02915.
- 3-Oxopropanoate <=> beta-Alanine. L-Alanine + 3-Oxopropanoate <=> Pyruvate + beta-Alanine (R00907, EC 2.6.1.18). Catalysed by beta-alanine--pyruvate transaminase: E0E05_12020.
- Acetyl-CoA => Malonyl-CoA. ATP + Acetyl-CoA + HCO3- <=> ADP + Orthophosphate + Malonyl-CoA (R00742, EC 6.4.1.2). Catalysed by acetyl-CoA carboxylase, biotin carboxylase subunit: accC (E0E05_07555); acetyl-CoA carboxylase carboxyl transferase subunit alpha: E0E05_00485; acetyl-CoA carboxylase carboxyl transferase subunit beta: E0E05_01435; acetyl-CoA carboxylase biotin carboxyl carrier protein: E0E05_07560.
- (S)-Methylmalonate semialdehyde => Propanoyl-CoA. (S)-Methylmalonate semialdehyde + CoA + NAD+ <=> Propanoyl-CoA + CO2 + NADH + H+ (R00935, EC 1.2.1.27). Catalysed by malonate-semialdehyde dehydrogenase (acetylating) / methylmalonate-semialdehyde dehydrogenase: E0E05_04305, E0E05_11635.
- Succinate <=> Succinyl-CoA. ATP + Succinate + CoA <=> ADP + Orthophosphate + Succinyl-CoA (R00405, EC 6.2.1.5). Catalysed by succinyl-CoA synthetase alpha subunit: sucD (E0E05_00290); succinyl-CoA synthetase beta subunit: E0E05_00285.
- 2-Hydroxybutanoic acid <=> 2-Oxobutanoate. 2-Hydroxybutanoic acid + NAD+ <=> 2-Oxobutanoate + NADH + H+ (R01000, EC 1.1.1.27). Catalysed by L-lactate dehydrogenase: E0E05_07980.
- Glycerone phosphate => Methylglyoxal. Glycerone phosphate <=> Methylglyoxal + Orthophosphate (R01016, EC 4.2.3.3). Catalysed by methylglyoxal synthase: E0E05_01310.

Modules complete in this genome:
- Propanoyl-CoA metabolism, propanoyl-CoA => succinyl-CoA (M00741)
